L-lysine degradation via saccharopine pathway in Rodentibacter genomosp. 2

Class: Amino-acid degradation. Proteins placed by automatic annotation (unreviewed entries).

Sub-pathway: glutaryl-CoA from L-lysine
Step 6 of 6: dihydrolipoyllysine-residue succinyltransferase (EC 2.3.1.61). Genes: BKK55_10045 (A0A1V3JC47)
  N(6)-[(R)-dihydrolipoyl]-L-lysyl-[protein] + succinyl-CoA = N(6)-[(R)-S(8)-succinyldihydrolipoyl]-L-lysyl-[protein] + CoA [RHEA:15213]
